Virion - Adenovirus - Symphalangus syndactylus (siamang)
KEGG pathway ssyn03267
Organism: Symphalangus syndactylus (siamang) (Eukaryotes > Animals > Mammals > Primates)
Derived from the reference map by orthology, which does not show that the pathway is active here.
Class: Genetic Information Processing > Information processing in viruses

Genes:
CD46 (129458603): membrane cofactor protein [K04007]
CD80 (129471544): CD80 antigen [K05412]
CD86 (129471723): CD86 antigen [K05413]
129463987: coxsackievirus and adenovirus receptor [K06788]
129463988: coxsackievirus and adenovirus receptor [K06788]
129472567: coxsackievirus and adenovirus receptor [K06788]
CXADR (129482848): coxsackievirus and adenovirus receptor [K06788]
